Organism: Vitis vinifera. Proteins placed by automatic annotation (unreviewed entries).

Member: enoyl-CoA hydratase (EC 4.2.1.17); 3-hydroxybutyryl-CoA epimerase (EC 5.1.2.3); Delta(3)-Delta(2)-enoyl-CoA isomerase (EC 5.3.3.8). Genes: VIT_11s0016g03690 (D7TBL4), VIT_05s0077g02140 (F6H6Y0)
  a (3S)-3-hydroxyacyl-CoA = a (2E)-enoyl-CoA + H2O [RHEA:16105]
  a 4-saturated-(3S)-3-hydroxyacyl-CoA = a (3E)-enoyl-CoA + H2O [RHEA:20724]
  (3S)-3-hydroxybutanoyl-CoA = (3R)-3-hydroxybutanoyl-CoA [RHEA:21760]
  a (3E)-enoyl-CoA = a 4-saturated (2E)-enoyl-CoA [RHEA:45228]
  a (3Z)-enoyl-CoA = a 4-saturated (2E)-enoyl-CoA [RHEA:45900]
Other members. Genes: VIT_01s0146g00270 (D7U5Z9)

Pathway: fatty acid beta-oxidation (lipid metabolism) in Vitis vinifera.
